Oxidative phosphorylation in Apaloderma vittatum

Class: Energy metabolism. Proteins placed by automatic annotation (unreviewed entries).

Other members. Genes: N311_01999 (A0A091NHY1), N311_08287 (A0A091PCI7)
